Organism: Marinobacter adhaerens HP15. Proteins placed by automatic annotation (unreviewed entries).

Sub-pathway: glycolate from 2-phosphoglycolate
Step 1 of 1: phosphoglycolate phosphatase (EC 3.1.3.18). Genes: gph (HP15_3287, E4PQZ4)
  2-phosphoglycolate + H2O = glycolate + phosphate [RHEA:14369]

Pathway: glycolate biosynthesis (organic acid metabolism) in Marinobacter adhaerens HP15.
